Biotin biosynthesis in Romboutsia hominis

Class: Cofactor biosynthesis. Proteins placed by automatic annotation (unreviewed entries).

Sub-pathway: 7,8-diaminononanoate from 8-amino-7-oxononanoate (SAM route)
Step 1 of 1: adenosylmethionine--8-amino-7-oxononanoate transaminase (EC 2.6.1.62). Genes: bioA (FRIFI_1193, A0A2P2BQT5)
  (8S)-8-amino-7-oxononanoate + S-adenosyl-L-methionine = S-adenosyl-4-methylsulfanyl-2-oxobutanoate + (7R,8S)-7,8-diammoniononanoate [RHEA:16861]

Sub-pathway: biotin from 7,8-diaminononanoate
Step 1 of 2: dethiobiotin synthase (EC 6.3.3.3). Genes: bioD (FRIFI_1192, A0A2P2BQU9)
  (7R,8S)-7,8-diammoniononanoate + CO2 + ATP = (4R,5S)-dethiobiotin + ADP + phosphate + 3 H(+) [RHEA:15805]
  (7R,8S)-8-amino-7-(carboxyamino)nonanoate + ATP = (4R,5S)-dethiobiotin + ADP + phosphate + H(+) [RHEA:63684]
Step 2 of 2: biotin synthase (EC 2.8.1.6). Genes: bioB (FRIFI_1191, A0A2P2BQU6)
  (4R,5S)-dethiobiotin + (sulfur carrier)-SH + 2 reduced [2Fe-2S]-[ferredoxin] + 2 S-adenosyl-L-methionine = (sulfur carrier)-H + biotin + 2 5'-deoxyadenosine + 2 L-methionine + 2 oxidized [2Fe-2S]-[ferredoxin] [RHEA:22060]

Not placed at a step:
Member: 8-amino-7-oxononanoate synthase (EC 2.3.1.47). Genes: FRIFI_1196 (A0A2P2BQV1)
  6-carboxyhexanoyl-[ACP] + L-alanine + H(+) = (8S)-8-amino-7-oxononanoate + holo-[ACP] + CO2 [RHEA:42288]
